# CALCOCO2
Organism: Homo sapiens
Evidence: text mining, prediction, high-throughput screens or automatic expansion of pathway diagrams; not curated as such by hand
Identifier: Q13137
Protein name: Calcium-binding and coiled-coil domain-containing protein 2

Text-mined or predicted regulation:
1. Transcription factors without a cited paper, each regulates transcription of CALCOCO2: CEBPA, EGR1, ESR1, ETS1, GATA3, HNF4A, SPI1, STAT1, TFAP2C [PAZAR, DoRothEA confidence D]; FOXA1 [HOCOMOCO, PAZAR, DoRothEA confidence C]; HOXA9, IRF1, IRF2, KLF13, ZNF197 [ReMap, DoRothEA confidence D]